Lelliottia_amnigena_S16_bc16_testmultiplegenomes (TheMEMOLab/SalmonMicrobialGenomeAtlas_SMGA): Alanine, aspartate and glutamate metabolism
Organism: Lelliottia amnigena
19 reactions and 39 genes.
The model file names no subsystems; reactions are grouped by the subsystem or pathway that their identifiers have in BiGG, VMH, KEGG or MetaCyc, so a group may be only a fragment of its pathway.

1. Carbon dioxide ammonia ligase ADP forming carbamate phosphorylating, EC 6.3.4.16, 6.3.4.16-
   2 ATP + H2O + CO2 + Ammonium => 3 H+ + 2 ADP + Phosphate + Carbamoyl phosphate  (cytosol)
   Genes: Lelliottia_amnigena_S16_bc16__testmultiplegenomes.RAST.CDS.3429

2. S 1 pyrroline 5 carboxylate NADP plus oxidoreductase, EC 1.5.1.12
   2 H2O + Nicotinamide adenine dinucleotide phosphate + 1-Pyrroline-5-carboxylate <=> H+ + Nicotinamide adenine dinucleotide phosphate - reduced + L-Glutamate  (cytosol)
   Genes: Lelliottia_amnigena_S16_bc16__testmultiplegenomes.RAST.CDS.750

3. L Glutamate NADP plus oxidoreductase transaminating, EC 1.4.1.13
   Nicotinamide adenine dinucleotide phosphate + 2 L-Glutamate <=> H+ + Nicotinamide adenine dinucleotide phosphate - reduced + 2-Oxoglutarate + L-Glutamine  (cytosol)
   Genes: Lelliottia_amnigena_S16_bc16__testmultiplegenomes.RAST.CDS.2956 and (Lelliottia_amnigena_S16_bc16__testmultiplegenomes.RAST.CDS.2958 or Lelliottia_amnigena_S16_bc16__testmultiplegenomes.RAST.CDS.2959 or Lelliottia_amnigena_S16_bc16__testmultiplegenomes.RAST.CDS.2957)

4. L Glutamate NADP plus oxidoreductase deaminating, EC 1.4.1.3, 1.4.1.4
   H2O + Nicotinamide adenine dinucleotide phosphate + L-Glutamate <=> H+ + Ammonium + Nicotinamide adenine dinucleotide phosphate - reduced + 2-Oxoglutarate  (cytosol)
   Genes: (Lelliottia_amnigena_S16_bc16__testmultiplegenomes.RAST.CDS.2959 or Lelliottia_amnigena_S16_bc16__testmultiplegenomes.RAST.CDS.2958 or Lelliottia_amnigena_S16_bc16__testmultiplegenomes.RAST.CDS.2957) or Lelliottia_amnigena_S16_bc16__testmultiplegenomes.RAST.CDS.2956 or Lelliottia_amnigena_S16_bc16__testmultiplegenomes.RAST.CDS.570

5. L Alanine 2 oxoglutarate aminotransferase, EC 2.6.1.2
   2-Oxoglutarate + L-Alanine <=> Pyruvate + L-Glutamate  (cytosol)
   Genes: Lelliottia_amnigena_S16_bc16__testmultiplegenomes.RAST.CDS.3840 or Lelliottia_amnigena_S16_bc16__testmultiplegenomes.RAST.CDS.3921

6. L Glutamate ammonia ligase ADP forming, EC 6.3.1.2
   ATP + Ammonium + L-Glutamate => H+ + ADP + Phosphate + L-Glutamine  (cytosol)
   Genes: Lelliottia_amnigena_S16_bc16__testmultiplegenomes.RAST.CDS.2453

7. L Glutamine amidohydrolase, EC 3.5.1.2, 3.5.1.38, 6.3.5.4
   H2O + L-Glutamine => Ammonium + L-Glutamate  (cytosol)
   Genes: Lelliottia_amnigena_S16_bc16__testmultiplegenomes.RAST.CDS.47 or Lelliottia_amnigena_S16_bc16__testmultiplegenomes.RAST.CDS.1726 or Lelliottia_amnigena_S16_bc16__testmultiplegenomes.RAST.CDS.1727

8. L Aspartate 2 oxoglutarate aminotransferase, EC 2.6.1.1
   2-Oxoglutarate + L-Aspartate <=> L-Glutamate + Oxaloacetate  (cytosol)
   Genes: Lelliottia_amnigena_S16_bc16__testmultiplegenomes.RAST.CDS.3547 or Lelliottia_amnigena_S16_bc16__testmultiplegenomes.RAST.CDS.2095 or (Lelliottia_amnigena_S16_bc16__testmultiplegenomes.RAST.CDS.1401 or Lelliottia_amnigena_S16_bc16__testmultiplegenomes.RAST.CDS.1249 or Lelliottia_amnigena_S16_bc16__testmultiplegenomes.RAST.CDS.1819 or Lelliottia_amnigena_S16_bc16__testmultiplegenomes.RAST.CDS.850 or Lelliottia_amnigena_S16_bc16__testmultiplegenomes.RAST.CDS.1248 or Lelliottia_amnigena_S16_bc16__testmultiplegenomes.RAST.CDS.1389 or Lelliottia_amnigena_S16_bc16__testmultiplegenomes.RAST.CDS.91)

9. L glutamine D fructose 6 phosphate isomerase deaminating, EC 2.6.1.16
   L-Glutamine + D-Fructose 6-phosphate <=> L-Glutamate + D-Glucosamine 6-phosphate  (cytosol)
   Genes: Lelliottia_amnigena_S16_bc16__testmultiplegenomes.RAST.CDS.2411

10. 4 aminobutanoate 2 oxoglutarate aminotransferase, EC 2.6.1.19
   2-Oxoglutarate + 4-Aminobutanoate <=> L-Glutamate + Succinic semialdehyde  (cytosol)
   Genes: Lelliottia_amnigena_S16_bc16__testmultiplegenomes.RAST.CDS.2723

11. Succinate semialdehyde NAD plus oxidoreductase, EC 1.2.1.16, 1.2.1.24
   H2O + Nicotinamide adenine dinucleotide + Succinic semialdehyde => 2 H+ + Nicotinamide adenine dinucleotide - reduced + Succinate  (cytosol)
   Genes: Lelliottia_amnigena_S16_bc16__testmultiplegenomes.RAST.CDS.1812 or Lelliottia_amnigena_S16_bc16__testmultiplegenomes.RAST.CDS.1813 or Lelliottia_amnigena_S16_bc16__testmultiplegenomes.RAST.CDS.50

12. Succinate semialdehyde NADP plus oxidoreductase, EC 1.2.1.16, 1.2.1.79
   H2O + Nicotinamide adenine dinucleotide phosphate + Succinic semialdehyde => 2 H+ + Nicotinamide adenine dinucleotide phosphate - reduced + Succinate  (cytosol)
   Genes: Lelliottia_amnigena_S16_bc16__testmultiplegenomes.RAST.CDS.2936 or Lelliottia_amnigena_S16_bc16__testmultiplegenomes.RAST.CDS.2935 or Lelliottia_amnigena_S16_bc16__testmultiplegenomes.RAST.CDS.2937

13. L aspartate L glutamine amido ligase AMP forming, EC 6.3.5.4
   ATP + H2O + L-Glutamine + L-Aspartate => 2 H+ + Diphosphate + AMP + L-Glutamate + L-Asparagine  (cytosol)
   Genes: Lelliottia_amnigena_S16_bc16__testmultiplegenomes.RAST.CDS.1138

14. L Asparagine amidohydrolase, EC 3.5.1.1, 3.5.1.38
   H2O + L-Asparagine => Ammonium + L-Aspartate  (cytosol)
   Genes: Lelliottia_amnigena_S16_bc16__testmultiplegenomes.RAST.CDS.579 or Lelliottia_amnigena_S16_bc16__testmultiplegenomes.RAST.CDS.578

15. L Aspartic acid oxygen oxidoreductase deaminating, EC 1.4.3.16, 1.4.3.2
   H2O + O2 + L-Aspartate => Ammonium + Hydrogen peroxide + Oxaloacetate  (cytosol)
   Genes: Lelliottia_amnigena_S16_bc16__testmultiplegenomes.RAST.CDS.3680 or Lelliottia_amnigena_S16_bc16__testmultiplegenomes.RAST.CDS.3679

16. L aspartate ammonia ligase AMP forming, EC 6.3.1.1, 6.3.5.4
   ATP + Ammonium + L-Aspartate => 2 H+ + Diphosphate + AMP + L-Asparagine  (cytosol)
   Genes: Lelliottia_amnigena_S16_bc16__testmultiplegenomes.RAST.CDS.2430

17. L Aspartate ammonia lyase, EC 3.5.1.38, 4.3.1.1
   L-Aspartate <=> Ammonium + Fumarate  (cytosol)
   Genes: Lelliottia_amnigena_S16_bc16__testmultiplegenomes.RAST.CDS.2021

18. 2 Nomega L argininosuccinate arginine lyase fumarate forming, EC 4.3.2.1
   N(omega)-(L-Arginino)succinate <=> Fumarate + L-Arginine  (cytosol)
   Genes: Lelliottia_amnigena_S16_bc16__testmultiplegenomes.RAST.CDS.2542

19. L Citrulline L aspartate ligase AMP forming, EC 6.3.4.5
   ATP + L-Aspartate + L-Citrulline => 2 H+ + Diphosphate + AMP + N(omega)-(L-Arginino)succinate  (cytosol)
   Genes: Lelliottia_amnigena_S16_bc16__testmultiplegenomes.RAST.CDS.3013

Genes: Lelliottia_amnigena_S16_bc16__testmultiplegenomes.RAST.CDS.2956, Lelliottia_amnigena_S16_bc16__testmultiplegenomes.RAST.CDS.2958, Lelliottia_amnigena_S16_bc16__testmultiplegenomes.RAST.CDS.2959, Lelliottia_amnigena_S16_bc16__testmultiplegenomes.RAST.CDS.2957, Lelliottia_amnigena_S16_bc16__testmultiplegenomes.RAST.CDS.3429, Lelliottia_amnigena_S16_bc16__testmultiplegenomes.RAST.CDS.570, Lelliottia_amnigena_S16_bc16__testmultiplegenomes.RAST.CDS.2453, Lelliottia_amnigena_S16_bc16__testmultiplegenomes.RAST.CDS.47, Lelliottia_amnigena_S16_bc16__testmultiplegenomes.RAST.CDS.1726, Lelliottia_amnigena_S16_bc16__testmultiplegenomes.RAST.CDS.1727, Lelliottia_amnigena_S16_bc16__testmultiplegenomes.RAST.CDS.3840, Lelliottia_amnigena_S16_bc16__testmultiplegenomes.RAST.CDS.3921, Lelliottia_amnigena_S16_bc16__testmultiplegenomes.RAST.CDS.3547, Lelliottia_amnigena_S16_bc16__testmultiplegenomes.RAST.CDS.2095, Lelliottia_amnigena_S16_bc16__testmultiplegenomes.RAST.CDS.1401, Lelliottia_amnigena_S16_bc16__testmultiplegenomes.RAST.CDS.1249, Lelliottia_amnigena_S16_bc16__testmultiplegenomes.RAST.CDS.1819, Lelliottia_amnigena_S16_bc16__testmultiplegenomes.RAST.CDS.850, Lelliottia_amnigena_S16_bc16__testmultiplegenomes.RAST.CDS.1248, Lelliottia_amnigena_S16_bc16__testmultiplegenomes.RAST.CDS.1389, Lelliottia_amnigena_S16_bc16__testmultiplegenomes.RAST.CDS.91, Lelliottia_amnigena_S16_bc16__testmultiplegenomes.RAST.CDS.3680, Lelliottia_amnigena_S16_bc16__testmultiplegenomes.RAST.CDS.3679, Lelliottia_amnigena_S16_bc16__testmultiplegenomes.RAST.CDS.2430, Lelliottia_amnigena_S16_bc16__testmultiplegenomes.RAST.CDS.579, Lelliottia_amnigena_S16_bc16__testmultiplegenomes.RAST.CDS.578, Lelliottia_amnigena_S16_bc16__testmultiplegenomes.RAST.CDS.2021, Lelliottia_amnigena_S16_bc16__testmultiplegenomes.RAST.CDS.1138, Lelliottia_amnigena_S16_bc16__testmultiplegenomes.RAST.CDS.750, Lelliottia_amnigena_S16_bc16__testmultiplegenomes.RAST.CDS.1812, Lelliottia_amnigena_S16_bc16__testmultiplegenomes.RAST.CDS.1813, Lelliottia_amnigena_S16_bc16__testmultiplegenomes.RAST.CDS.50, Lelliottia_amnigena_S16_bc16__testmultiplegenomes.RAST.CDS.2936, Lelliottia_amnigena_S16_bc16__testmultiplegenomes.RAST.CDS.2935, Lelliottia_amnigena_S16_bc16__testmultiplegenomes.RAST.CDS.2937, Lelliottia_amnigena_S16_bc16__testmultiplegenomes.RAST.CDS.2411, Lelliottia_amnigena_S16_bc16__testmultiplegenomes.RAST.CDS.2542, Lelliottia_amnigena_S16_bc16__testmultiplegenomes.RAST.CDS.2723, Lelliottia_amnigena_S16_bc16__testmultiplegenomes.RAST.CDS.3013